MapMan bin: Protein homeostasis > ubiquitin-proteasome system > ubiquitin-fold protein conjugation > MUB conjugation
Species: Eucalyptus grandis
Database: MapMan bin assignment (PLAZA 5.0)
Identifier: 19.2.2.5
Parent bin: Protein homeostasis > ubiquitin-proteasome system > ubiquitin-fold protein conjugation
Child terms with annotated genes: Protein homeostasis > ubiquitin-proteasome system > ubiquitin-fold protein conjugation > MUB conjugation > ubiquitin-fold protein (MUB) (4); Protein homeostasis > ubiquitin-proteasome system > ubiquitin-fold protein conjugation > MUB conjugation > conjugation E2 protein (8)

Protein homeostasis > ubiquitin-proteasome system > ubiquitin-fold protein conjugation > MUB conjugation > ubiquitin-fold protein (MUB) (4):
LOC104419120 LOC104419388 LOC104426121 LOC104456631

Protein homeostasis > ubiquitin-proteasome system > ubiquitin-fold protein conjugation > MUB conjugation > conjugation E2 protein (8):
LOC104424465, LOC104453430, LOC104445784, Eucgr.G01777, LOC104419641, LOC104450384, LOC104443966, LOC104441683
